A KEGG organism pathway
Organism: Bremerella sp. P1 (Prokaryotes > Bacteria > Planctomycetota > Bremerella)
Derived from the reference map by orthology, which does not show that the pathway is active here.

Reaction sequence 1:
1) 5-Phospho-alpha-D-ribose 1-diphosphate + L-Glutamine => 5-Phosphoribosylamine. 5-Phosphoribosylamine + Diphosphate + L-Glutamate <=> L-Glutamine + 5-Phospho-alpha-D-ribose 1-diphosphate + H2O (R01072, EC 2.4.2.14). Catalysed by amidophosphoribosyltransferase: PSR63_06235.
2) 5-Phosphoribosylamine => 5'-Phosphoribosylglycinamide. ATP + 5-Phosphoribosylamine + Glycine <=> ADP + Orthophosphate + 5'-Phosphoribosylglycinamide (R04144, EC 6.3.4.13). Catalysed by phosphoribosylamine---glycine ligase: purD (PSR63_04930).
3) 5'-Phosphoribosylglycinamide => 5'-Phosphoribosyl-N-formylglycinamide. 10-Formyltetrahydrofolate + 5'-Phosphoribosylglycinamide <=> Tetrahydrofolate + 5'-Phosphoribosyl-N-formylglycinamide (R04325, EC 2.1.2.2). Catalysed by phosphoribosylglycinamide formyltransferase 1: purN (PSR63_20330).
4) 5'-Phosphoribosyl-N-formylglycinamide => 2-(Formamido)-N1-(5'-phosphoribosyl)acetamidine. ATP + 5'-Phosphoribosyl-N-formylglycinamide + L-Glutamine + H2O <=> ADP + Orthophosphate + 2-(Formamido)-N1-(5'-phosphoribosyl)acetamidine + L-Glutamate (R04463, EC 6.3.5.3). Catalysed by phosphoribosylformylglycinamidine synthase subunit PurQ / glutaminase: purQ (PSR63_20585); phosphoribosylformylglycinamidine synthase subunit PurSL: purL (PSR63_20590).
5) 2-(Formamido)-N1-(5'-phosphoribosyl)acetamidine => Aminoimidazole ribotide. ATP + 2-(Formamido)-N1-(5'-phosphoribosyl)acetamidine <=> ADP + Orthophosphate + Aminoimidazole ribotide (R04208, EC 6.3.3.1). Catalysed by phosphoribosylformylglycinamidine cyclo-ligase: purM (PSR63_19990).
6) Aminoimidazole ribotide => 5-Carboxyamino-1-(5-phospho-D-ribosyl)imidazole. ATP + Aminoimidazole ribotide + HCO3- <=> ADP + Orthophosphate + 5-Carboxyamino-1-(5-phospho-D-ribosyl)imidazole (R07404, EC 6.3.4.18). Catalysed by 5-(carboxyamino)imidazole ribonucleotide synthase: PSR63_21125.
7) 5-Carboxyamino-1-(5-phospho-D-ribosyl)imidazole <=> 1-(5-Phospho-D-ribosyl)-5-amino-4-imidazolecarboxylate (R07405, EC 5.4.99.18). Catalysed by 5-(carboxyamino)imidazole ribonucleotide mutase: purE (PSR63_21130).
8) 1-(5-Phospho-D-ribosyl)-5-amino-4-imidazolecarboxylate <=> 1-(5'-Phosphoribosyl)-5-amino-4-(N-succinocarboxamide)-imidazole. ATP + 1-(5-Phospho-D-ribosyl)-5-amino-4-imidazolecarboxylate + L-Aspartate <=> ADP + Orthophosphate + 1-(5'-Phosphoribosyl)-5-amino-4-(N-succinocarboxamide)-imidazole (R04591, EC 6.3.2.6). Catalysed by phosphoribosylaminoimidazole-succinocarboxamide synthase: PSR63_02000.
9) 1-(5'-Phosphoribosyl)-5-amino-4-(N-succinocarboxamide)-imidazole <=> 1-(5'-Phosphoribosyl)-5-amino-4-imidazolecarboxamide. 1-(5'-Phosphoribosyl)-5-amino-4-(N-succinocarboxamide)-imidazole <=> Fumarate + 1-(5'-Phosphoribosyl)-5-amino-4-imidazolecarboxamide (R04559, EC 4.3.2.2). Catalysed by adenylosuccinate lyase: purB (PSR63_03390).
10) 1-(5'-Phosphoribosyl)-5-amino-4-imidazolecarboxamide => 1-(5'-Phosphoribosyl)-5-formamido-4-imidazolecarboxamide. 10-Formyltetrahydrofolate + 1-(5'-Phosphoribosyl)-5-amino-4-imidazolecarboxamide <=> Tetrahydrofolate + 1-(5'-Phosphoribosyl)-5-formamido-4-imidazolecarboxamide (R04560, EC 2.1.2.3). Catalysed by phosphoribosylaminoimidazolecarboxamide formyltransferase / IMP cyclohydrolase: purH (PSR63_10485).
11) 1-(5'-Phosphoribosyl)-5-formamido-4-imidazolecarboxamide <=> IMP. IMP + H2O <=> 1-(5'-Phosphoribosyl)-5-formamido-4-imidazolecarboxamide (R01127, EC 3.5.4.10). Catalysed by phosphoribosylaminoimidazolecarboxamide formyltransferase / IMP cyclohydrolase: purH.

Reaction sequence 2:
1) IMP => Xanthosine 5'-phosphate. IMP + NAD+ + H2O <=> Xanthosine 5'-phosphate + NADH + H+ (R01130, EC 1.1.1.205). Catalysed by IMP dehydrogenase: guaB (PSR63_01270).
2) Xanthosine 5'-phosphate => GMP. ATP + Xanthosine 5'-phosphate + Ammonia <=> AMP + Diphosphate + GMP (R01230, EC 6.3.5.2). Catalysed by GMP synthase (glutamine-hydrolysing): guaA (PSR63_01390), PSR63_05590. Alternatively: ATP + Xanthosine 5'-phosphate + L-Glutamine + H2O <=> AMP + Diphosphate + GMP + L-Glutamate (R01231, EC 6.3.5.2). Catalysed by GMP synthase (glutamine-hydrolysing): guaA, PSR63_05590.
3) GMP <=> GDP. ATP + GMP <=> ADP + GDP (R00332, EC 2.7.4.8). Catalysed by guanylate kinase: gmk (PSR63_20460).
4) GDP <=> GTP. ATP + GDP <=> ADP + GTP (R00330, EC 2.7.4.6). Catalysed by nucleoside-diphosphate kinase: ndk (PSR63_25790).

Reaction sequence 3:
1) IMP => N6-(1,2-Dicarboxyethyl)-AMP. GTP + IMP + L-Aspartate <=> GDP + Orthophosphate + N6-(1,2-Dicarboxyethyl)-AMP (R01135, EC 6.3.4.4). Catalysed by adenylosuccinate synthase: PSR63_18160.
2) N6-(1,2-Dicarboxyethyl)-AMP => AMP. N6-(1,2-Dicarboxyethyl)-AMP <=> Fumarate + AMP (R01083, EC 4.3.2.2). Catalysed by adenylosuccinate lyase: purB.
3) AMP <=> ADP. ATP + AMP <=> 2 ADP (R00127, EC 2.7.4.3). Catalysed by adenylate kinase: PSR63_14185, PSR63_14405.
4) ADP <=> ATP. ATP + NDP <=> ADP + Nucleoside triphosphate (R00331, EC 2.7.4.6). Catalysed by nucleoside-diphosphate kinase: ndk.

Reaction sequence 4:
1) ADP => dADP. dADP + Thioredoxin disulfide + H2O <=> Thioredoxin + ADP (R02017, EC 1.17.4.1). Catalysed by ribonucleoside-diphosphate reductase alpha chain: PSR63_28045; ribonucleoside-diphosphate reductase beta chain: PSR63_28040.
2) dADP <=> dATP. ATP + dADP <=> ADP + dATP (R01137, EC 2.7.4.6). Catalysed by nucleoside-diphosphate kinase: ndk.
3) New starting compound: GDP => dGDP. dGDP + Thioredoxin disulfide + H2O <=> GDP + Thioredoxin (R02019, EC 1.17.4.1). Catalysed by ribonucleoside-diphosphate reductase alpha chain: PSR63_28045; ribonucleoside-diphosphate reductase beta chain: PSR63_28040.
4) dGDP <=> dGTP. ATP + dGDP <=> ADP + dGTP (R01857, EC 2.7.4.6). Catalysed by nucleoside-diphosphate kinase: ndk.
5) New starting compound: CDP => dCDP. dCDP + Thioredoxin disulfide + H2O <=> Thioredoxin + CDP (R02024, EC 1.17.4.1). Catalysed by ribonucleoside-diphosphate reductase alpha chain: PSR63_28045; ribonucleoside-diphosphate reductase beta chain: PSR63_28040.
6) dCDP => dCTP. ATP + dCDP <=> ADP + dCTP (R02326, EC 2.7.4.6). Catalysed by nucleoside-diphosphate kinase: ndk.
7) New starting compound: UDP => dUDP. dUDP + Thioredoxin disulfide + H2O <=> Thioredoxin + UDP (R02018, EC 1.17.4.1). Catalysed by ribonucleoside-diphosphate reductase alpha chain: PSR63_28045; ribonucleoside-diphosphate reductase beta chain: PSR63_28040.
8) dUDP => dUTP. ATP + dUDP <=> ADP + dUTP (R02331, EC 2.7.4.6). Catalysed by nucleoside-diphosphate kinase: ndk.

Reaction sequence 5 (genes listed for only part of it):
1) GMP => Guanosine. GMP + H2O <=> Guanosine + Orthophosphate (R01227, EC 3.1.3.5). Catalysed by 5'-nucleotidase: PSR63_27390; 5'-nucleotidase: PSR63_19330; 5'/3'-nucleotidase: surE (PSR63_01510).
2) Guanosine <=> Guanine. Guanosine + Orthophosphate <=> Guanine + alpha-D-Ribose 1-phosphate (R02147, EC 2.4.2.1). Catalysed by purine-nucleoside phosphorylase: PSR63_08390, PSR63_08395.
3) Guanine => Xanthine. Reaction R01676. No gene is listed for this step.
4) Xanthine => Urate. Reaction R02103 or R02107. No gene is listed for this step.

Further reactions:
* IMP => Inosine. IMP + H2O <=> Inosine + Orthophosphate (R01126, EC 3.1.3.5). Catalysed by 5'-nucleotidase: PSR63_27390; 5'-nucleotidase: PSR63_19330; 5'/3'-nucleotidase: surE.
* AMP => Adenosine. AMP + H2O <=> Adenosine + Orthophosphate (R00183, EC 3.1.3.5). Catalysed by 5'-nucleotidase: PSR63_27390; 5'-nucleotidase: PSR63_19330; 5'/3'-nucleotidase: surE.
* Inosine <=> Hypoxanthine. Inosine + Orthophosphate <=> Hypoxanthine + alpha-D-Ribose 1-phosphate (R01863, EC 2.4.2.1). Catalysed by purine-nucleoside phosphorylase: PSR63_08390, PSR63_08395.
* D-Ribose 5-phosphate => 5-Phospho-alpha-D-ribose 1-diphosphate. ATP + D-Ribose 5-phosphate <=> AMP + 5-Phospho-alpha-D-ribose 1-diphosphate (R01049, EC 2.7.6.1). Catalysed by ribose-phosphate pyrophosphokinase: PSR63_16185.
* 1-(5'-Phosphoribosyl)-5-amino-4-imidazolecarboxamide <=> 5-Amino-4-imidazolecarboxyamide. 1-(5'-Phosphoribosyl)-5-amino-4-imidazolecarboxamide + Diphosphate <=> 5-Amino-4-imidazolecarboxyamide + 5-Phospho-alpha-D-ribose 1-diphosphate (R04378, EC 2.4.2.7). Catalysed by adenine phosphoribosyltransferase: PSR63_17625.
* Hypoxanthine => IMP. IMP + Diphosphate <=> Hypoxanthine + 5-Phospho-alpha-D-ribose 1-diphosphate (R01132, EC 2.4.2.8). Catalysed by hypoxanthine phosphoribosyltransferase: hpt (PSR63_13840).
* Adenine <=> Deoxyadenosine. Deoxyadenosine + Orthophosphate <=> Adenine + 2-Deoxy-D-ribose 1-phosphate (R02557, EC 2.4.2.1). Catalysed by purine-nucleoside phosphorylase: PSR63_08390, PSR63_08395.
* dAMP <=> dADP. ATP + dAMP <=> ADP + dADP (R01547, EC 2.7.4.3). Catalysed by adenylate kinase: PSR63_14185, PSR63_14405.
* dAMP <=> Deoxyadenosine. dAMP + H2O <=> Deoxyadenosine + Orthophosphate (R02088, EC 3.1.3.5). Catalysed by 5'-nucleotidase: PSR63_27390; 5'-nucleotidase: PSR63_19330; 5'/3'-nucleotidase: surE.
* Deoxyinosine <=> Hypoxanthine. Deoxyinosine + Orthophosphate <=> Hypoxanthine + 2-Deoxy-D-ribose 1-phosphate (R02748, EC 2.4.2.1). Catalysed by purine-nucleoside phosphorylase: PSR63_08390, PSR63_08395.
* AMP <=> Adenine. AMP + Diphosphate <=> Adenine + 5-Phospho-alpha-D-ribose 1-diphosphate (R00190, EC 2.4.2.7). Catalysed by adenine phosphoribosyltransferase: PSR63_17625.
* Adenosine <=> Adenine. Adenosine + Orthophosphate <=> Adenine + alpha-D-Ribose 1-phosphate (R01561, EC 2.4.2.1). Catalysed by purine-nucleoside phosphorylase: PSR63_08390, PSR63_08395.
* Xanthine => Xanthosine 5'-phosphate. Xanthosine 5'-phosphate + Diphosphate <=> Xanthine + 5-Phospho-alpha-D-ribose 1-diphosphate (R02142, EC 2.4.2.8). Catalysed by hypoxanthine phosphoribosyltransferase: hpt.
* Xanthosine 5'-phosphate => Xanthosine. Xanthosine 5'-phosphate + H2O <=> Xanthosine + Orthophosphate (R02719, EC 3.1.3.5). Catalysed by 5'-nucleotidase: PSR63_27390; 5'-nucleotidase: PSR63_19330; 5'/3'-nucleotidase: surE.
* Xanthosine <=> Xanthine. Xanthosine + Orthophosphate <=> Xanthine + alpha-D-Ribose 1-phosphate (R02297, EC 2.4.2.1). Catalysed by purine-nucleoside phosphorylase: PSR63_08390, PSR63_08395.
* P1,P4-Bis(5'-adenosyl)tetraphosphate => ATP. P1,P4-Bis(5'-adenosyl)tetraphosphate + H2O <=> ATP + AMP (R00184, EC 3.6.1.17). Catalysed by bis(5'-nucleosidyl)-tetraphosphatase: PSR63_02390.
* ATP => 3',5'-Cyclic AMP. ATP <=> 3',5'-Cyclic AMP + Diphosphate (R00089, EC 4.6.1.1). Catalysed by adenylate cyclase: PSR63_11335, PSR63_17110; adenylate cyclase, class 2: cyaB (PSR63_02550).
* Guanine => GMP. GMP + Diphosphate <=> Guanine + 5-Phospho-alpha-D-ribose 1-diphosphate (R01229, EC 2.4.2.8). Catalysed by hypoxanthine phosphoribosyltransferase: hpt.
* dGTP => dGMP. dGTP + H2O <=> dGMP + Diphosphate (R01855, EC 3.6.1.-). Catalysed by XTP/dITP diphosphohydrolase: rdgB (PSR63_14670), rdgB (PSR63_18335).
* dGMP <=> Deoxyguanosine. dGMP + H2O <=> Deoxyguanosine + Orthophosphate (R01968, EC 3.1.3.5). Catalysed by 5'-nucleotidase: PSR63_27390; 5'-nucleotidase: PSR63_19330; 5'/3'-nucleotidase: surE.
* dGMP <=> dGDP. ATP + dGMP <=> ADP + dGDP (R02090, EC 2.7.4.8). Catalysed by guanylate kinase: gmk.
* N6-Succino-2-amino-2'-deoxyadenylate => dZMP. N6-Succino-2-amino-2'-deoxyadenylate <=> dZMP + Fumarate (R12851, EC 4.3.2.2). Catalysed by adenylosuccinate lyase: purB.
* dZMP => dZDP. dZMP + ATP <=> dZDP + ADP (R12852, EC 2.7.4.8). Catalysed by guanylate kinase: gmk.
* dZDP => dZTP. dZDP + ATP <=> dZTP + ADP (R12853, EC 2.7.4.6). Catalysed by nucleoside-diphosphate kinase: ndk.
* Deoxyguanosine <=> Guanine. Deoxyguanosine + Orthophosphate <=> Guanine + 2-Deoxy-D-ribose 1-phosphate (R01969, EC 2.4.2.1). Catalysed by purine-nucleoside phosphorylase: PSR63_08390, PSR63_08395.
* dGTP => Deoxyguanosine. dGTP + H2O <=> Deoxyguanosine + Triphosphate (R01856, EC 3.1.5.1). Catalysed by dGTPase: dgt (PSR63_09615).
* Guanosine 3'-diphosphate 5'-triphosphate <=> Guanosine 3',5'-bis(diphosphate). Guanosine 3'-diphosphate 5'-triphosphate + H2O <=> Guanosine 3',5'-bis(diphosphate) + Orthophosphate (R03409, EC 3.6.1.11, 3.6.1.40). Catalysed by exopolyphosphatase / guanosine-5'-triphosphate,3'-diphosphate pyrophosphatase: PSR63_27810.
* GTP => 3',5'-Cyclic GMP. GTP <=> 3',5'-Cyclic GMP + Diphosphate (R00434, EC 4.6.1.1). Catalysed by adenylate cyclase: PSR63_11335, PSR63_17110; adenylate cyclase, class 2: cyaB.
* GTP => P1,P4-Bis(5'-guanosyl) tetraphosphate. P1,P4-Bis(5'-guanosyl) tetraphosphate + H2O <=> GTP + GMP (R01232, EC 3.6.1.17). Catalysed by bis(5'-nucleosidyl)-tetraphosphatase: PSR63_02390.
* IDP <=> ITP. ATP + IDP <=> ADP + ITP (R00722, EC 2.7.4.6). Catalysed by nucleoside-diphosphate kinase: ndk.
* ITP => IMP. ITP + H2O <=> IMP + Diphosphate (R00720, EC 3.6.1.66). Catalysed by XTP/dITP diphosphohydrolase: rdgB.
* ADP-ribose => D-Ribose 5-phosphate. ADP-ribose + H2O <=> AMP + D-Ribose 5-phosphate (R01054, EC 3.6.1.13, 3.6.1.-). Catalysed by ADP-ribose diphosphatase: PSR63_16780.
* alpha-D-Ribose 1-phosphate <=> D-Ribose 5-phosphate (R01057, EC 5.4.2.2). Catalysed by phosphoglucomutase: PSR63_18275.
* P1,P4-Bis(5'-xanthosyl) tetraphosphate => XTP. P1,P4-Bis(5'-xanthosyl) tetraphosphate + H2O <=> XTP + Xanthosine 5'-phosphate (R02805, EC 3.6.1.17). Catalysed by bis(5'-nucleosidyl)-tetraphosphatase: PSR63_02390.
* XTP => Xanthosine 5'-phosphate. XTP + H2O <=> Xanthosine 5'-phosphate + Diphosphate (R02720, EC 3.6.1.66). Catalysed by XTP/dITP diphosphohydrolase: rdgB.
* dIDP <=> dITP. ATP + dIDP <=> ADP + dITP (R03530, EC 2.7.4.6). Catalysed by nucleoside-diphosphate kinase: ndk.
* dITP => 2'-Deoxyinosine 5'-phosphate. dITP + H2O <=> 2'-Deoxyinosine 5'-phosphate + Diphosphate (R03531, EC 3.6.1.66). Catalysed by XTP/dITP diphosphohydrolase: rdgB.
* 2',3'-Cyclic AMP => 3'-AMP. 2',3'-Cyclic AMP + H2O <=> 3'-AMP (R03537, EC 3.1.4.16). Catalysed by 2',3'-cyclic-nucleotide 2'-phosphodiesterase: PSR63_01915.
* 3'-AMP => Adenosine. 3'-AMP + H2O <=> Adenosine + Orthophosphate (R01562, EC 3.1.3.6). Catalysed by 5'/3'-nucleotidase: surE.
* 2',3'-Cyclic GMP => Guanosine 3'-phosphate. 2',3'-Cyclic GMP + H2O <=> Guanosine 3'-phosphate (R05135, EC 3.1.4.16). Catalysed by 2',3'-cyclic-nucleotide 2'-phosphodiesterase: PSR63_01915.
* Guanosine 3'-phosphate => Guanosine. Guanosine 3'-phosphate + H2O <=> Guanosine + Orthophosphate (R02148, EC 3.1.3.6). Catalysed by 5'/3'-nucleotidase: surE.
* Sulfate => Adenylyl sulfate. ATP + Sulfate <=> Diphosphate + Adenylyl sulfate (R00529, EC 2.7.7.4). Catalysed by bifunctional enzyme CysN/CysC: cysN (PSR63_23365), PSR63_23835; sulfate adenylyltransferase subunit 2: cysD (PSR63_23360), cysD (PSR63_23830).
* Adenylyl sulfate => 3'-Phosphoadenylyl sulfate. ATP + Adenylyl sulfate <=> ADP + 3'-Phosphoadenylyl sulfate (R00509, EC 2.7.1.25). Catalysed by adenylylsulfate kinase: cysC (PSR63_06595); bifunctional enzyme CysN/CysC: cysN, PSR63_23835.

Other genes on the map:
* PSR63_12870: metallophosphoesterase

Name of this pathway: Purine metabolism - Bremerella sp. P1
KEGG pathway brem00230
Class: Metabolism > Nucleotide metabolism

Modules complete in this genome:
* De novo purine biosynthesis, PRPP + glutamine => IMP (M00048)
* Adenine ribonucleotide biosynthesis, IMP => ADP,ATP (M00049)
* Guanine ribonucleotide biosynthesis, IMP => GDP,GTP (M00050)
* Deoxyribonucleotide biosynthesis, ADP/GDP/CDP/UDP => dATP/dGTP/dCTP/dUTP (M00053)
* PRPP biosynthesis, ribose-5P => PRPP (M00005)
